Organism: Oryzicola mucosus. Proteins placed by automatic annotation (unreviewed entries).

Member: acetate kinase (EC 2.7.2.1). Genes: ackA (ICI42_10805, A0A8J6PJ28)
  acetate + ATP = acetyl phosphate + ADP [RHEA:11352]

Pathway: 1,2-propanediol degradation (polyol metabolism) in Oryzicola mucosus.
